Butanoate metabolism - Paraburkholderia phymatum
KEGG pathway bph00650
Organism: Paraburkholderia phymatum (Prokaryotes > Bacteria > Betaproteobacteria > Paraburkholderia)
The steps and any description are KEGG's general ones. This genome's genes are matched to them by orthology.
Class: Metabolism > Carbohydrate metabolism

Ketone body biosynthesis, acetyl-CoA => acetoacetate/3-hydroxybutyrate/acetone (module M00088, partly present)
Step 1: Acetyl-CoA <=> Acetoacetyl-CoA. 2 Acetyl-CoA <=> CoA + Acetoacetyl-CoA (R00238, EC 2.3.1.16, 2.3.1.9). Catalysed by acetyl-CoA C-acetyltransferase: Bphy_0975, Bphy_4941, Bphy_1030, Bphy_0178, Bphy_1703, Bphy_0970, Bphy_4497, Bphy_4922.
Step 2: Acetoacetyl-CoA + Acetyl-CoA => (S)-3-Hydroxy-3-methylglutaryl-CoA. Reaction R01978. No gene is listed for this step.
Step 3: (S)-3-Hydroxy-3-methylglutaryl-CoA => Acetoacetate + Acetyl-CoA. (S)-3-Hydroxy-3-methylglutaryl-CoA <=> Acetyl-CoA + Acetoacetate (R01360, EC 4.1.3.4). Catalysed by hydroxymethylglutaryl-CoA lyase: Bphy_0165, Bphy_4250, Bphy_6613.
Step 4: Acetoacetate <=> (R)-3-Hydroxybutanoate. (R)-3-Hydroxybutanoate + NAD+ <=> Acetoacetate + NADH + H+ (R01361, EC 1.1.1.30). Catalysed by 3-hydroxybutyrate dehydrogenase: Bphy_1961, Bphy_5791, Bphy_5527.
Step 5: From the product of step 3: Acetoacetate => Acetone. Acetoacetate <=> Acetone + CO2 (R01366, EC 4.1.1.4). Catalysed by acetoacetate decarboxylase: Bphy_5526, Bphy_3919.

GABA (gamma-Aminobutyrate) shunt (module M00027, partly present)
Step 1: L-Glutamate => 4-Aminobutanoate. Reaction R00261. No gene is listed for this step.
Step 2: 4-Aminobutanoate <=> Succinate semialdehyde. 4-Aminobutanoate + 2-Oxoglutarate <=> Succinate semialdehyde + L-Glutamate (R01648, EC 2.6.1.19). Catalysed by 4-aminobutyrate aminotransferase: Bphy_4851, Bphy_4618.
Step 3: Succinate semialdehyde => Succinate. Succinate semialdehyde + NAD+ + H2O <=> Succinate + NADH + H+ (R00713, EC 1.2.1.16). Catalysed by succinate-semialdehyde dehydrogenase / glutarate-semialdehyde dehydrogenase: Bphy_4617, Bphy_6819, Bphy_5440, Bphy_6572, Bphy_6851, Bphy_4850, Bphy_3225. Alternatively: Succinate semialdehyde + NADP+ + H2O <=> Succinate + NADPH + H+ (R00714, EC 1.2.1.16, 1.2.1.79). Catalysed by succinate-semialdehyde dehydrogenase / glutarate-semialdehyde dehydrogenase: Bphy_4617, Bphy_6819, Bphy_5440, Bphy_6572, Bphy_6851, Bphy_4850, Bphy_3225.

Further reactions
  Acetoacetate <=> Acetoacetyl-CoA. Succinyl-CoA + Acetoacetate <=> Succinate + Acetoacetyl-CoA (R00410, EC 2.8.3.5). Catalysed by 3-oxoacid CoA-transferase subunit A: Bphy_1563; 3-oxoacid CoA-transferase subunit B: Bphy_1562.
  Acetoacetate => Acetoacetyl-CoA. ATP + Acetoacetate + CoA <=> AMP + Diphosphate + Acetoacetyl-CoA (R01357, EC 6.2.1.16). Catalysed by acetoacetyl-CoA synthetase: Bphy_7003.
  Propan-2-ol <=> Acetone. Propan-2-ol + NAD+ <=> Acetone + NADH + H+ (R10703, EC 1.1.1.-). Catalysed by alcohol dehydrogenase: Bphy_5816, Bphy_4893.
  Succinate <=> Fumarate. Quinone + Succinate <=> Hydroquinone + Fumarate (R02164, EC 1.3.5.1). Catalysed by succinate dehydrogenase flavoprotein subunit: Bphy_5588, Bphy_4363; succinate dehydrogenase iron-sulfur subunit: Bphy_5589, Bphy_4364; succinate dehydrogenase cytochrome b subunit: Bphy_5586, Bphy_4361; succinate dehydrogenase membrane anchor subunit: Bphy_5587, Bphy_4362.
  (R)-Malate <=> Pyruvate. (R)-Malate + NAD+ <=> Pyruvate + CO2 + NADH + H+ (R00215, EC 1.1.1.83). Catalysed by tartrate dehydrogenase/decarboxylase / D-malate dehydrogenase: Bphy_5655, Bphy_4849, Bphy_6571.
  Pyruvate => (S)-2-Acetolactate. (S)-2-Acetolactate + CO2 <=> 2 Pyruvate (R00226, EC 2.2.1.6). Catalysed by acetolactate synthase I/II/III large subunit: Bphy_2022, Bphy_2084, Bphy_5007, Bphy_3016, Bphy_4239, Bphy_7490; acetolactate synthase I/III small subunit: Bphy_2021.
  Diacetyl => (S)-Acetoin. Diacetyl + NADH + H+ <=> (S)-Acetoin + NAD+ (R09078, EC 1.1.1.304). Catalysed by meso-butanediol dehydrogenase / (S,S)-butanediol dehydrogenase / diacetyl reductase: Bphy_6809.
  (S)-Acetoin <=> (S,S)-Butane-2,3-diol. (S,S)-Butane-2,3-diol + NAD+ <=> (S)-Acetoin + NADH + H+ (R03707, EC 1.1.1.76). Catalysed by meso-butanediol dehydrogenase / (S,S)-butanediol dehydrogenase / diacetyl reductase: Bphy_6809.
  Butanal => Butanoyl-CoA. Butanal + CoA + NAD+ <=> Butanoyl-CoA + NADH + H+ (R01172, EC 1.2.1.10). Catalysed by acetaldehyde dehydrogenase: Bphy_3511, Bphy_4538.
  Butanoyl-CoA => Crotonoyl-CoA. Butanoyl-CoA + FAD <=> FADH2 + Crotonoyl-CoA (R01175, EC 1.3.8.1). Catalysed by butyryl-CoA dehydrogenase: Bphy_0176.
  Crotonoyl-CoA <=> (S)-3-Hydroxybutanoyl-CoA. (S)-3-Hydroxybutanoyl-CoA <=> Crotonoyl-CoA + H2O (R03026, EC 4.2.1.150, 4.2.1.17). Catalysed by enoyl-CoA hydratase: Bphy_2688; short-chain-enoyl-CoA hydratase: Bphy_4841.
  (S)-3-Hydroxybutanoyl-CoA <=> Acetoacetyl-CoA. (S)-3-Hydroxybutanoyl-CoA + NAD+ <=> Acetoacetyl-CoA + NADH + H+ (R01975, EC 1.1.1.35). Catalysed by 3-hydroxyacyl-CoA dehydrogenase: Bphy_1028, Bphy_7224, Bphy_0386.
  (S)-3-Hydroxybutanoyl-CoA <=> Acetoacetyl-CoA. (S)-3-Hydroxybutanoyl-CoA + NADP+ <=> Acetoacetyl-CoA + NADPH + H+ (R01976, EC 1.1.1.157). Catalysed by 3-hydroxybutyryl-CoA dehydrogenase: Bphy_1983, Bphy_5650.
  (R)-3-Hydroxybutanoyl-CoA <=> Acetoacetyl-CoA. (R)-3-Hydroxybutanoyl-CoA + NADP+ <=> Acetoacetyl-CoA + NADPH + H+ (R01977, EC 1.1.1.36). Catalysed by acetoacetyl-CoA reductase: Bphy_1131, Bphy_6555, Bphy_0971.
  (R)-3-Hydroxybutanoyl-CoA <=> Crotonoyl-CoA. (R)-3-Hydroxybutanoyl-CoA <=> Crotonoyl-CoA + H2O (R03027, EC 4.2.1.55). Catalysed by 3-hydroxybutyryl-CoA dehydratase: Bphy_6753.
  (R)-3-Hydroxybutanoyl-CoA <=> Poly-beta-hydroxybutyrate. n (R)-3-Hydroxybutanoyl-CoA <=> Poly-beta-hydroxybutyrate + n CoA (R04254, EC 2.3.1.304). Catalysed by poly[(R)-3-hydroxyalkanoate] polymerase subunit PhaC: Bphy_1106, Bphy_6754, Bphy_0969.
  Poly-beta-hydroxybutyrate <=> (R)-3-((R)-3-Hydroxybutanoyloxy)butanoate. Poly-beta-hydroxybutyrate + H2O <=> Poly[(R)-3-hydroxybutanoate]x + (R)-3-((R)-3-Hydroxybutanoyloxy)butanoate (R05118, EC 3.1.1.75). Catalysed by poly(3-hydroxybutyrate) depolymerase: Bphy_2094, Bphy_4313.
  (R)-3-((R)-3-Hydroxybutanoyloxy)butanoate <=> (R)-3-Hydroxybutanoate. (R)-3-((R)-3-Hydroxybutanoyloxy)butanoate + H2O <=> 2 (R)-3-Hydroxybutanoate (R00048, EC 3.1.1.22). Catalysed by hydroxybutyrate-dimer hydrolase: Bphy_5886.
  4-Hydroxybutanoic acid <=> Succinate semialdehyde. 4-Hydroxybutanoic acid + NAD+ <=> Succinate semialdehyde + NADH + H+ (R01644, EC 1.1.1.61). Catalysed by 4-hydroxybutyrate dehydrogenase: Bphy_1609.
  Maleic acid <=> Fumarate (R01087, EC 5.2.1.1). Catalysed by maleate isomerase: Bphy_7794, Bphy_4991.
  Succinyl-CoA <=> Succinate. Succinyl-CoA + Acetate <=> Acetyl-CoA + Succinate (R10343, EC 2.8.3.18). Catalysed by succinyl-CoA:acetate CoA-transferase: Bphy_5077.
  meso-2,3-Butanediol <=> (R)-Acetoin. meso-2,3-Butanediol + NAD+ <=> (R)-Acetoin + NADH + H+ (R10505, EC 1.1.1.-). Catalysed by meso-butanediol dehydrogenase / (S,S)-butanediol dehydrogenase / diacetyl reductase: Bphy_6809.
